EMBL GEMs Frateuria aurantia DSM 6220: Anaplerotic Reactions
Organism: Frateuria aurantia DSM 6220
7 reactions and 8 genes.
The model file names no subsystems; reactions are grouped by the subsystem or pathway that their identifiers have in BiGG, VMH, KEGG or MetaCyc, so a group may be only a fragment of its pathway.

- Isocitrate → Glyoxylate + Succinate in the cytosol. Isocitrate lyase (EC 4.1.3.1), encoded by WP_014401601.1.
- Acetyl-CoA + Glyoxylate + H2O → CoA + H+ + L-Malate in the cytosol. Malate synthase (EC 2.3.3.9), encoded by WP_014401602.1.
- L-Malate + NAD+ → CO2 + NADH + Pyruvate in the cytosol. Malic enzyme (NAD) (EC 1.1.1.39), encoded by WP_014402751.1 or WP_014403325.1.
- L-Malate + NADP+ → CO2 + NADPH + Pyruvate in the cytosol. Malic enzyme (NADP) (EC 1.1.1.40), encoded by WP_014404044.1.
- H2O + Diphosphate → H+ + 2 Phosphate in the cytosol. Inorganic diphosphatase (EC 3.6.1.1), encoded by WP_014401988.1 or WP_014403270.1.
- H2O + Inorganic triphosphate → H+ + Phosphate + Diphosphate in the cytosol. Inorganic triphosphatase (EC 3.6.1.25), encoded by WP_014403270.1.
- CO2 + H2O + Phosphoenolpyruvate → H+ + Oxaloacetate + Phosphate in the cytosol. Phosphoenolpyruvate carboxylase (EC 4.1.1.31), encoded by WP_014401842.1.

Genes: WP_014401601.1, WP_014401602.1, WP_014402751.1, WP_014403325.1, WP_014404044.1, WP_014401988.1, WP_014403270.1, WP_014401842.1